Valine, leucine, and isoleucine metabolism in Streptomyces pristinaespiralis HCCB 10218
Subsystem of EMBL GEMs Streptomyces pristinaespiralis HCCB 10218, a genome-scale metabolic model of Streptomyces pristinaespiralis HCCB 10218. It holds 20 reactions and 16 genes.
The model file names no subsystems; reactions are grouped by the subsystem or pathway that their identifiers have in BiGG, VMH, KEGG or MetaCyc, so a group may be only a fragment of its pathway.

reaction | equation | compartment | EC | gene rule | PMID
3-hydroxyisobutyryl-CoA hydrolase | H2O + (S)-3-Hydroxyisobutyryl-CoA => Coenzyme A + H+ + 3-Hydroxy-2-methylpropanoate | cytosol | 3.1.2.4 | - | -
3-hydroxyisobutyrate dehydrogenase | Nicotinamide adenine dinucleotide + 3-Hydroxy-2-methylpropanoate => H+ + Nicotinamide adenine dinucleotide - reduced + (S)-Methylmalonate semialdehyde | cytosol | 1.1.1.35 | - | -
Acetolactate synthase | H+ + 2 Pyruvate => (S)-2-Acetolactate + CO2 | cytosol | 2.2.1.6 | (H3L99_RS30805 [WP_005309314_1] and ilvN [WP_005311534_1]) or (ilvN [WP_005311534_1] and H3L99_RS25205 [WP_005311536_1]) | -
Ketol-acid reductoisomerase (2,3-dihydroxy-3-methylbutanoate) | (R)-2,3-Dihydroxy-3-methylbutanoate + Nicotinamide adenine dinucleotide phosphate <=> (S)-2-Acetolactate + H+ + Nicotinamide adenine dinucleotide phosphate - reduced | cytosol | 1.1.1.86 | WP_053556902.1 | -
Acyl CoA dehydrogenase  isobutyryl CoA | O2 + 2 Isobutyryl-CoA => 2 H2O + 2 2-Methylprop-2-enoyl-CoA | cytosol | 1.3.99.2 | H3L99_RS13010 [WP_005317276_1] | -
Dihydroxy-acid dehydratase (2,3-dihydroxy-3-methylbutanoate) | (R)-2,3-Dihydroxy-3-methylbutanoate => 3-Methyl-2-oxobutanoate + H2O | cytosol | 4.2.1.9 | ilvD [WP_005314080_1] or araD [WP_037773130_1] | -
2-isopropylmalate synthase | 3-Methyl-2-oxobutanoate + Acetyl-CoA + H2O => 3-Carboxy-3-hydroxy-4-methylpentanoate + Coenzyme A + H+ | cytosol | 2.3.3.13 | cimA [WP_005311483_1] or leuA [WP_005317893_1] | -
2-isopropylmalate hydratase | 2-Isopropylmaleate + H2O <=> 3-Carboxy-3-hydroxy-4-methylpentanoate | cytosol | 4.2.1.33 | leuD [WP_005311434_1] and leuC [WP_005311435_1] | -
Valine dehydrogenase | H2O + Nicotinamide adenine dinucleotide + L-Valine <=> 3-Methyl-2-oxobutanoate + H+ + Nicotinamide adenine dinucleotide - reduced + Ammonium | cytosol | 1.4.1.23, 1.4.1.9 | H3L99_RS17235 [WP_037776588_1] | -
Valine transaminase | 2-Oxoglutarate + L-Valine <=> 3-Methyl-2-oxobutanoate + L-Glutamate | cytosol | 2.6.1.6 | H3L99_RS25285 [WP_005311497_1] or H3L99_RS06660 [WP_005319697_1] | -
Isoleucine transaminase | 2-Oxoglutarate + L-Isoleucine <=> (S)-3-Methyl-2-oxopentanoate + L-Glutamate | cytosol | 2.6.1.42 | H3L99_RS25285 [WP_005311497_1] or H3L99_RS06660 [WP_005319697_1] | -
Leucine transaminase | 2-Oxoglutarate + L-Leucine <=> 4-Methyl-2-oxopentanoate + L-Glutamate | cytosol | 2.6.1.67 | H3L99_RS25285 [WP_005311497_1] or H3L99_RS06660 [WP_005319697_1] | -
L leucine dehydrogenase | H2O + L-Leucine + Nicotinamide adenine dinucleotide <=> 4-Methyl-2-oxopentanoate + H+ + Nicotinamide adenine dinucleotide - reduced + Ammonium | cytosol | 1.4.1.9 | H3L99_RS17235 [WP_037776588_1] | -
3-isopropylmalate dehydrogenase | 3-Carboxy-2-hydroxy-4-methylpentanoate + Nicotinamide adenine dinucleotide => 3-Carboxy-4-methyl-2-oxopentanoate + H+ + Nicotinamide adenine dinucleotide - reduced | cytosol | 1.1.1.85 | H3L99_RS25280 [WP_005311500_1] | -
2-Oxo-4-methyl-3-carboxypentanoate decarboxylation | 3-Carboxy-4-methyl-2-oxopentanoate + H+ => 4-Methyl-2-oxopentanoate + CO2 | cytosol | 1.1.1.85 | none (spontaneous) | -
3-isopropylmalate dehydratase | 3-Carboxy-2-hydroxy-4-methylpentanoate <=> 2-Isopropylmaleate + H2O | cytosol | 4.2.1.33 | leuD [WP_005311434_1] and leuC [WP_005311435_1] | -
L-threonine deaminase | L-Threonine => 2-Oxobutanoate + Ammonium | cytosol | 4.3.1.19 | ilvA [WP_005312841_1] | -
2-aceto-2-hydroxybutanoate synthase | 2-Oxobutanoate + H+ + Pyruvate => (S)-2-Aceto-2-hydroxybutanoate + CO2 | cytosol | 2.2.1.6 | - | -
Ketol-acid reductoisomerase (2-Acetolactate) | (S)-2-Aceto-2-hydroxybutanoate + H+ + Nicotinamide adenine dinucleotide phosphate - reduced <=> (R)-2,3-Dihydroxy-3-methylpentanoate + Nicotinamide adenine dinucleotide phosphate | cytosol | 1.1.1.86 | WP_053556902.1 | -
Dihydroxy-acid dehydratase (2,3-dihydroxy-3-methylpentanoate) | (R)-2,3-Dihydroxy-3-methylpentanoate => (S)-3-Methyl-2-oxopentanoate + H2O | cytosol | 4.2.1.9 | ilvD [WP_005314080_1] or araD [WP_037773130_1] | -